One subsystem of EMBL GEMs Algoriphagus marinus am2, a genome-scale metabolic model of Algoriphagus marinus am2: 3 reactions and 6 genes.
The model file names no subsystems; reactions are grouped by the subsystem or pathway that their identifiers have in BiGG, VMH, KEGG or MetaCyc, so a group may be only a fragment of its pathway.

reaction | equation | compartment | EC | gene rule | PMID
Pyruvate carboxylase | ATP + Bicarbonate + Pyruvate -> ADP + H+ + Oxaloacetate + Phosphate | cytosol | 6.4.1.1 | WP_075349305.1 or WP_075351416.1 or WP_083639099.1 | -
Pyruvate dehydrogenase (dihydrolipoamide dehydrogenase) reversible | NAD+ + Dihydrolipoamide -> H+ + NADH + Lipoamide | cytosol | 1.8.1.4 | WP_075349810.1 or WP_075351866.1 | -
Oxoglutarate dehydrogenase (lipoamide) | 2-Oxoglutarate + H+ + Lipoamide <-> CO2 + S Succinyldihydrolipoamide | cytosol | 1.2.4.2 | WP_075351868.1 | -

Subsystem: TCA cycle